# PI3K-Akt signaling pathway - Muntiacus reevesi (Reeves' muntjac)
KEGG pathway mree04151
Organism: Muntiacus reevesi (Reeves' muntjac) (Eukaryotes > Animals > Mammals > Artiodactyla)
Projected from a reference pathway through KEGG orthologs, so not all of it need apply to this organism.
Class: Environmental Information Processing > Signal transduction

## Interactions and regulation (reference wiring, genes placed by orthology)
  STK11 activates PRKAA1/PRKAA2.
  PRKAA1/PRKAA2 activates the complex of TSC2 + TSC1.
  The complex of TSC2 + TSC1 inhibits RHEB.
  RHEB activates the complex of RPTOR + MTOR + MLST8.
  The complex of RPTOR + MTOR + MLST8 inhibits EIF4EBP1 by phosphorylation.
  EIF4EBP1 inhibits EIF4E/EIF4E1B/EIF4E2.
  AMP activates PRKAA1/PRKAA2.
  DDIT4 indirectly activates the complex of TSC2 + TSC1.
  MTOR activates RPS6KB1/RPS6KB2 by phosphorylation.
  RPS6KB1/RPS6KB2 activates EIF4B and RPS6/136174311 [RP-S6e] by phosphorylation.
  EGF group (EGF, TGFA, EREG, AREG, FGF1, FGF2, FGF9, FGF18, FGF10, FGF5, FGF16, FGF8, FGF6, FGF22, FGF3, FGF4, FGF7, FGF17, FGF20, FGF21, FGF23, NGF, BDNF, NTF3, NTF4, INS, IGF1, IGF2, PDGFA, PDGFB, PDGFC, PDGFD, CSF1, KITLG, FLT3LG, VEGFA, VEGFB, PGF, VEGFD, VEGFC, HGF, ANGPT1, ANGPT2, ANGPT4, EFNA1, EFNA3, EFNA4, EFNA5, EFNA2, GDNF, NRTN, ARTN, PSPN) activates EGFR group (EGFR, ERBB2, ERBB3, ERBB4, FGFR1, FGFR2, FGFR3, FGFR4, NGFR, NTRK1, NTRK2, INSR, IGF1R, PDGFRA, PDGFRB, CSF1R, KIT, FLT3, FLT1, FLT4, KDR, MET, TEK, EPHA2, RET).
  EGFR group activates GRB2 and IRS1.
  GRB2 activates SOS1/SOS2.
  SOS1/SOS2 activates HRAS/KRAS/NRAS.
  HRAS/KRAS/NRAS activates RAF1 and PIK3CD group (PIK3CD, PIK3CB, PIK3CA, PIK3R1, PIK3R3, PIK3R2).
  RAF1 activates MAP2K1/MAP2K2 by phosphorylation.
  MAP2K1/MAP2K2 activates MAPK1/MAPK3 by phosphorylation.
  PIK3CD group activates Phosphatidylinositol-3,4,5-trisphosphate.
  Phosphatidylinositol-3,4,5-trisphosphate activates PDPK1 and AKT1/AKT2/AKT3.
  PDPK1 activates RPS6KB1/RPS6KB2, PRKCA, PKN1/PKN2, SGK1/SGK2/SGK3 and AKT1/AKT2/AKT3 by phosphorylation.
  AKT1/AKT2/AKT3 activates NOS3, CREB1 group (CREB1, ATF2, ATF4, CREB3, CREB3L4, CREB3L3, CREB3L2, CREB3L1, CREB5, ATF6B), IKBKG/CHUK/IKBKB and MDM2 by phosphorylation.
  AKT1/AKT2/AKT3 inhibits RAF1, GSK3B, CDKN1A, CDKN1B, FOXO3, BAD, CASP9, the complex of TSC2 + TSC1 and NR4A1 by phosphorylation.
  AKT1/AKT2/AKT3 is linked to BRCA1 (relation type not given).
  GSK3B inhibits GYS2/GYS1, MYC and CCND1 by phosphorylation.
  CDKN1B inhibits the complex of CDK2/CDK4/CDK6 + CCND1 group (CCND1, CCND2, CCND3, CCNE2, CCNE1).
  CDKN1A inhibits the complex of CDK2/CDK4/CDK6 + CCND1 group.
  BAD inhibits 136157257 [BCL2L1]/136164036 [BCL2L1] and BCL2.
  FOXO3 induces expression of CDKN1B, RBL2, PCK1/PCK2, G6PC1/G6PC3/G6PC2, FASLG and BCL2L11.
  NR4A1 inhibits RXRA and BCL2.
  IKBKG/CHUK/IKBKB indirectly activates NFKB1/RELA.
  NFKB1/RELA induces expression of 136157257 [BCL2L1]/136164036 [BCL2L1] and MYB.
  CREB1 group induces expression of BCL2 and MCL1.
  MDM2 inhibits TP53.
  IRS1 activates PIK3CD group.
  TLR2/TLR4 activates RAC1.
  RAC1 activates PIK3CD group.
  PPP2CA group (PPP2CA, PPP2CB, PPP2R1A, PPP2R1B, PPP2R2C, PPP2R2B, PPP2R2A, PPP2R3C, PPP2R3A, PPP2R5C, PPP2R5D, PPP2R5A, PPP2R5B, PPP2R5E) inhibits AKT1/AKT2/AKT3 by dephosphorylation.
  IL2 group (IL2, IL6, IL4, IL7, EPO, CSF3, 136149199 [GH], 136151237 [PRL], 136151346 [PRL], 136151347 [PRL], 136151424 [PRL], 136151513 [PRL], 136151747 [PRL], 136157080 [IL3], 136148486 [IFNA], 136148491 [IFNA], 136148502 [IFNA], 136148635 [IFNA], 136148258 [IFNB], 136148388 [IFNB], 136148420 [IFNB], 136148421 [IFNB], 136148422 [IFNB], 136148695 [IFNB], 136148700 [IFNB]) activates the complex of GHR group (GHR, PRLR, OSMR, IL2RA, IL2RB, IL2RG, IL3RA, IL6R, IL4R, IL7R, IFNAR1, IFNAR2, EPOR, CSF3R) + JAK1/JAK2/JAK3.
  The complex of CD19 + PIK3AP1 activates PIK3CD group.
  SYK activates CD19 by phosphorylation.
  JAK1/JAK2/JAK3 activates PIK3CD group.
  THEM4 inhibits AKT1/AKT2/AKT3.
  VWF group (VWF, THBS1, THBS3, THBS2, COMP, THBS4, LAMC1, LAMB1, LAMA2, LAMA1, FN1, COL1A1, COL1A2, COL2A1, COL4A2, COL4A1, COL4A5, COL4A6, COL4A4, COL4A3, COL6A3, COL6A2, COL6A1, COL6A5, COL9A1, COL9A2, COL9A3, LAMA5, LAMA3, LAMA4, LAMB3, LAMB4, LAMC2, LAMC3, CHAD, RELN, SPP1, VTN, TNXB, TNR, TNN, TNC, IBSP, 136173611 [COL6A]) activates the complex of ITGA2B group (ITGA2B, ITGA1, ITGA2, ITGA3, ITGA4, ITGA5, ITGA6, ITGAV, ITGA7, ITGA8, ITGA9, ITGA10, ITGA11) + ITGB1 group (ITGB1, ITGB3, ITGB4, ITGB5, ITGB6, ITGB7, ITGB8) + PTK2.
  PTK2 activates PIK3CD group.
  The complex of HSP90AA1/HSP90AB1/HSP90B1 + CDC37 activates AKT1/AKT2/AKT3.
  CRTC2 activates AKT1/AKT2/AKT3 by phosphorylation.
  PHLPP2/PHLPP1 inhibits AKT1/AKT2/AKT3 by dephosphorylation.
  TCL1A/TCL1B activates AKT1/AKT2/AKT3.
  YWHAZ group (YWHAZ, YWHAB, YWHAQ, YWHAE, YWHAH, YWHAG, 136148888 [YWHAB_Q_Z], 136154084 [YWHAB_Q_Z]) inhibits FOXO3 and BAD.
  The complex of GNB1 group (GNB1, GNB2, GNB3, GNB4, GNB5, GNG2, GNG3, GNG4, GNG5, GNG7, GNG8, GNG10, GNG11, GNG12, GNG14, GNG13, GNGT1, GNGT2) + F2R group (F2R, CHRM1, CHRM2, LPAR1, LPAR2, LPAR3, LPAR4, LPAR5, LPAR6) activates PIK3CG/PIK3R6/PIK3R5.
  PIK3CG/PIK3R6/PIK3R5 activates Phosphatidylinositol-3,4,5-trisphosphate.

## Genes
  GYS2 (136159510): glycogen synthase [K00693; EC 2.4.1.11]
  GYS1 (136161524): glycogen synthase [K00693; EC 2.4.1.11]
  PIK3CD (136168397): phosphatidylinositol-4,5-bisphosphate 3-kinase catalytic subunit alpha/beta/delta [K00922; EC 2.7.1.153]
  PIK3CB (136173277): phosphatidylinositol-4,5-bisphosphate 3-kinase catalytic subunit alpha/beta/delta [K00922; EC 2.7.1.153]
  PIK3CA (136173768): phosphatidylinositol-4,5-bisphosphate 3-kinase catalytic subunit alpha/beta/delta [K00922; EC 2.7.1.153]
  G6PC1 (136149185): glucose-6-phosphatase [K01084; EC 3.1.3.9]
  G6PC3 (136149243): glucose-6-phosphatase [K01084; EC 3.1.3.9]
  G6PC2 (136164236): glucose-6-phosphatase [K01084; EC 3.1.3.9]
  PCK1 (136159467): phosphoenolpyruvate carboxykinase (GTP) [K01596; EC 4.1.1.32]
  PCK2 (136171770): phosphoenolpyruvate carboxykinase (GTP) [K01596; EC 4.1.1.32]
  CDK4 (136167276): cyclin-dependent kinase 4 [K02089; EC 2.7.11.22]
  CDK6 (136170451): cyclin-dependent kinase 6 [K02091; EC 2.7.11.22]
  BAD (136169687): Bcl-2-antagonist of cell death [K02158]
  BCL2 (136166516): apoptosis regulator Bcl-2 [K02161]
  CDK2 (136167359): cyclin-dependent kinase 2 [K02206; EC 2.7.11.22]
  MCL1 (136146039): myeloid leukemia cell differntiation protein MCL-1 [K02539]
  NFKB1 (136148014): nuclear factor NF-kappa-B p105 subunit [K02580]
  NGF (136147147): nerve growth factor, beta [K02582]
  NGFR (136149475): tumor necrosis factor receptor superfamily member 16 [K02583]
  PIK3R1 (136146704): phosphoinositide-3-kinase regulatory subunit alpha/beta/delta [K02649]
  PIK3R3 (136152603): phosphoinositide-3-kinase regulatory subunit alpha/beta/delta [K02649]
  PIK3R2 (136155561): phosphoinositide-3-kinase regulatory subunit alpha/beta/delta [K02649]
  PRKCA (136150080): classical protein kinase C alpha type [K02677; EC 2.7.11.13]
  HRAS (136168910): (RefSeq) GTPase HRas isoform X1 [K02833]
  RPS6 (136148616): small ribosomal subunit protein eS6 [K02991]
  136174311: small ribosomal subunit protein eS6-like [K02991]
  GSK3B (136173713): glycogen synthase kinase 3 beta [K03083; EC 2.7.11.26]
  SOS1 (136164449): son of sevenless [K03099]
  SOS2 (136171844): son of sevenless [K03099]
  NTRK1 (136144112): neurotrophic tyrosine kinase receptor type 1 [K03176; EC 2.7.10.1]
  EIF4B (136167105): translation initiation factor 4B [K03258]
  EIF4E (136148071): translation initiation factor 4E [K03259]
  EIF4E1B (136157230): translation initiation factor 4E [K03259]
  EIF4E2 (136164833): translation initiation factor 4E [K03259]
  PPP2R1A (136161654): serine/threonine-protein phosphatase 2A regulatory subunit A [K03456]
  PPP2R1B (136174270): serine/threonine-protein phosphatase 2A regulatory subunit A [K03456]
  VWF (136173137): (RefSeq) von Willebrand factor [K03900]
  F2R (136172204): coagulation factor II (thrombin) receptor [K03914]
  HSP90AA1 (136147087): (RefSeq) heat shock protein HSP 90-alpha [K04079]
  HSP90AB1 (136151054): (RefSeq) heat shock protein HSP 90-beta [K04079]
  CHRM1 (136168842): muscarinic acetylcholine receptor M1 [K04129]
  CHRM2 (136170597): muscarinic acetylcholine receptor M2 [K04130]
  LPAR6 (136144446): lysophosphatidic acid receptor 6 [K04273]
  LPAR4 (136153770): lysophosphatidic acid receptor 4 [K04275]
  LPAR1 (136176262): lysophosphatidic acid receptor 1 [K04289]
  LPAR2 (136165260): lysophosphatidic acid receptor 2 [K04291]
  LPAR3 (136163636): lysophosphatidic acid receptor 3 [K04294]
  GNG12 (136150389): (RefSeq) guanine nucleotide-binding protein G(I)/G(S)/G(O) subunit gamma-12 [K04347]
  GNG14 (136155693): (RefSeq) putative guanine nucleotide-binding protein G(I)/G(S)/G(O) subunit gamma-14 isoform X1 [K04347]
  PPP2R2C (136152820): serine/threonine-protein phosphatase 2A regulatory subunit B [K04354]
  PPP2R2B (136168333): serine/threonine-protein phosphatase 2A regulatory subunit B [K04354]
  PPP2R2A (136176282): serine/threonine-protein phosphatase 2A regulatory subunit B [K04354]
  BDNF (136175018): brain-derived neurotrophic factor [K04355]
  NTF3 (136160137): neurotrophin 3 [K04356]
  EGF (136147868): epidermal growth factor [K04357]
  FGF9 (136144215): fibroblast growth factor [K04358]
  FGF18 (136146509): fibroblast growth factor [K04358]
  FGF10 (136146534): fibroblast growth factor [K04358]
  FGF5 (136152990): fibroblast growth factor [K04358]
  FGF16 (136153784): fibroblast growth factor [K04358]
  FGF8 (136158287): fibroblast growth factor [K04358]
  FGF6 (136160159): fibroblast growth factor [K04358]
  FGF22 (136167665): fibroblast growth factor [K04358]
  FGF3 (136169485): fibroblast growth factor [K04358]
  FGF4 (136169831): fibroblast growth factor [K04358]
  FGF7 (136172215): fibroblast growth factor [K04358]
  FGF17 (136176428): fibroblast growth factor [K04358]
  FGF20 (136176901): fibroblast growth factor [K04358]
  PDGFA (136160241): platelet-derived growth factor subunit A [K04359]
  NTRK2 (136176449): neurotrophic tyrosine kinase receptor type 2 [K04360; EC 2.7.10.1]
  EGFR (136166522): (RefSeq) epidermal growth factor receptor [K04361; EC 2.7.10.1]
  FGFR1 (136176884): fibroblast growth factor receptor 1 [K04362; EC 2.7.10.1]
  PDGFRA (136152653): platelet-derived growth factor receptor alpha [K04363; EC 2.7.10.1]
  GRB2 (136149081): growth factor receptor-bound protein 2 [K04364]
  RAF1 (136166927): RAF proto-oncogene serine/threonine-protein kinase [K04366; EC 2.7.11.1]
  MAP2K1 (136172493): mitogen-activated protein kinase kinase 1 [K04368; EC 2.7.12.2]
  MAP2K2 (136155856): mitogen-activated protein kinase kinase 2 [K04369; EC 2.7.12.2]
  MAPK1 (136145840): (RefSeq) mitogen-activated protein kinase 1 isoform X1 [K04371; EC 2.7.11.24]
  MAPK3 (136160648): (RefSeq) mitogen-activated protein kinase 3 [K04371; EC 2.7.11.24]
  ATF4 (136174284): cyclic AMP-dependent transcription factor ATF-4 [K04374]
  MYC (136145030): Myc proto-oncogene protein [K04377]
  PPP2CA (136156117): (RefSeq) serine/threonine-protein phosphatase 2A catalytic subunit alpha isoform [K04382; EC 3.1.3.16]
  PPP2CB (136176603): (RefSeq) serine/threonine-protein phosphatase 2A catalytic subunit beta isoform [K04382; EC 3.1.3.16]
  FASLG (136169029): (RefSeq) tumor necrosis factor ligand superfamily member 6 [K04389]
  RAC1 (136160297): (RefSeq) ras-related C3 botulinum toxin substrate 1 isoform X1 [K04392]
  CASP9 (136168501): caspase 9 [K04399; EC 3.4.22.62]
  JAK2 (136148559): Janus kinase 2 [K04447; EC 2.7.10.2]
  ATF2 (136165395): cyclic AMP-dependent transcription factor ATF-2 [K04450]
  TP53 (136149830): tumor protein p53 [K04451]
  AKT1 (136147120): RAC serine/threonine-protein kinase [K04456; EC 2.7.11.1]
  AKT2 (136161334): RAC serine/threonine-protein kinase [K04456; EC 2.7.11.1]
  AKT3 (136168320): RAC serine/threonine-protein kinase [K04456; EC 2.7.11.1]
  NR4A1 (136167111): nuclear receptor subfamily 4 group A member 1 [K04465]
  CHUK (136160045): inhibitor of nuclear factor kappa-B kinase subunit alpha [K04467; EC 2.7.11.10]
  CCND1 (136169829): G1/S-specific cyclin-D1 [K04503]
  INS (136169852): insulin [K04526]
  INSR (136155765): insulin receptor [K04527; EC 2.7.10.1]
  GNB1 (136168455): (RefSeq) guanine nucleotide-binding protein G(I)/G(S)/G(T) subunit beta-1 [K04536]
  GNB2 (136160803): (RefSeq) guanine nucleotide-binding protein G(I)/G(S)/G(T) subunit beta-2 [K04537]
  GNB4 (136173274): (RefSeq) guanine nucleotide-binding protein subunit beta-4 [K04538]
  GNB5 (136171633): (RefSeq) guanine nucleotide-binding protein subunit beta-5 isoform X1 [K04539]
  GNG3 (136169641): guanine nucleotide-binding protein G(I)/G(S)/G(O) subunit gamma-3 [K04540]
  GNG4 (136159735): guanine nucleotide-binding protein G(I)/G(S)/G(O) subunit gamma-4 [K04541]
  GNG5 (136149684): (RefSeq) guanine nucleotide-binding protein G(I)/G(S)/G(O) subunit gamma-5 [K04542]
  GNG7 (136155895): (RefSeq) guanine nucleotide-binding protein G(I)/G(S)/G(O) subunit gamma-7 [K04543]
  GNG8 (136158834): guanine nucleotide-binding protein G(I)/G(S)/G(O) subunit gamma-8 [K04544]
  GNG10 (136176285): guanine nucleotide-binding protein G(I)/G(S)/G(O) subunit gamma-10 [K04545]
  GNG11 (136171054): guanine nucleotide-binding protein G(I)/G(S)/G(O) subunit gamma-11 [K04546]
  GNG13 (136158427): guanine nucleotide-binding protein G(I)/G(S)/G(O) subunit gamma-13 [K04547]
  GNGT1 (136170807): guanine nucleotide-binding protein G(T) subunit gamma-T1 [K04548]
  GNGT2 (136149421): guanine nucleotide-binding protein G(I)/G(S)/G(O) subunit gamma-T2 [K04549]
  136157257: bcl-2-like protein 1 [K04570]
  136164036: bcl-2-like protein 1 [K04570]
  THBS3 (136144850): (RefSeq) thrombospondin-3 isoform X1 [K04659]
  THBS2 (136165069): (RefSeq) thrombospondin-2 isoform X1 [K04659]
  COMP (136165291): (RefSeq) cartilage oligomeric matrix protein [K04659]
  THBS4 (136171990): (RefSeq) thrombospondin-4 [K04659]
  RPS6KB1 (136149127): ribosomal protein S6 kinase beta [K04688; EC 2.7.11.1]
  RPS6KB2 (136169799): ribosomal protein S6 kinase beta [K04688; EC 2.7.11.1]
  RELA (136169741): transcription factor p65 [K04735]
  136157080: interleukin 3 [K04736]
  IL3RA (136154103): interleukin 3 receptor alpha [K04737]
  IL6R (136145129): interleukin 6 receptor [K05055]
  OSMR (136146318): oncostatin M receptor [K05057]
  CSF3R (136164766): granulocyte colony-stimulating factor receptor [K05061]
  IL2RA (136157774): interleukin 2 receptor alpha [K05068]
  IL2RB (136170774): interleukin 2 receptor beta [K05069]
  IL2RG (136153957): interleukin 2 receptor gamma [K05070]
  IL4R (136160625): interleukin 4 receptor [K05071]
  IL7R (136146466): interleukin 7 receptor [K05072]
  EPOR (136166512): erythropoietin receptor [K05079]
  GHR (136146456): growth hormone receptor [K05080]
  PRLR (136146475): prolactin receptor [K05081]
  ERBB2 (136148934): (RefSeq) receptor tyrosine-protein kinase erbB-2 [K05083; EC 2.7.10.1]
  ERBB3 (136167347): receptor tyrosine-protein kinase erbB-3 [K05084; EC 2.7.10.1]
  ERBB4 (136164942): receptor tyrosine-protein kinase erbB-4 [K05085; EC 2.7.10.1]
  IGF1R (136147032): insulin-like growth factor 1 receptor [K05087; EC 2.7.10.1]
  PDGFRB (136156275): platelet-derived growth factor receptor beta [K05089; EC 2.7.10.1]
  CSF1R (136156270): macrophage colony-stimulating factor 1 receptor [K05090; EC 2.7.10.1]
  KIT (136152904): proto-oncogene tyrosine-protein kinase Kit [K05091; EC 2.7.10.1]
  FLT3 (136144289): fms-related tyrosine kinase 3 [K05092; EC 2.7.10.1]
  FGFR2 (136160174): fibroblast growth factor receptor 2 [K05093; EC 2.7.10.1]
  FGFR3 (136152846): fibroblast growth factor receptor 3 [K05094; EC 2.7.10.1]
  FGFR4 (136155978): fibroblast growth factor receptor 4 [K05095; EC 2.7.10.1]
  FLT1 (136144038): FMS-like tyrosine kinase 1 [K05096; EC 2.7.10.1]
  FLT4 (136165182): FMS-like tyrosine kinase 4 [K05097; EC 2.7.10.1]
  KDR (136152684): kinase insert domain protein receptor [K05098; EC 2.7.10.1]
  MET (136171193): proto-oncogene tyrosine-protein kinase Met [K05099; EC 2.7.10.1]
  EPHA2 (136164630): Eph receptor A2 [K05103; EC 2.7.10.1]
  TEK (136148492): endothelial-specific receptor tyrosine kinase [K05121; EC 2.7.10.1]
  RET (136159709): proto-oncogene tyrosine-protein kinase Ret [K05126; EC 2.7.10.1]
  IFNAR1 (136152546): interferon receptor 1 [K05130]
  IFNAR2 (136152260): interferon receptor 2 [K05131]
  IL6 (136171080): interleukin 6 [K05405]
  136148486: interferon alpha-1-like [K05414]
  136148491: interferon alpha-1-like [K05414]
  136148502: interferon alpha-1-like [K05414]
  136148635: interferon alpha-1-like [K05414]
  136148258: interferon beta-2-like [K05415]
  136148388: interferon beta-2 [K05415]
  136148420: interferon beta-2-like [K05415]
  136148421: interferon beta-2-like [K05415]
  136148422: interferon beta-2-like [K05415]
  136148695: interferon beta-2-like [K05415]
  136148700: interferon beta-2-like [K05415]
  CSF3 (136149957): granulocyte colony-stimulating factor [K05423]
  IL2 (136145870): interleukin 2 [K05429]
  IL4 (136167044): interleukin 4 [K05430]
  IL7 (136144865): interleukin 7 [K05431]
  EPO (136157419): erythropoietin [K05437]
  136149199: growth hormone [K05438]
  136151237: placental prolactin-related protein 3-like [K05439]
  136151346: LOW QUALITY PROTEIN: placental prolactin-related protein 4-like [K05439]
  136151347: chorionic somatomammotropin hormone 2-like [K05439]
  136151424: LOW QUALITY PROTEIN: chorionic somatomammotropin hormone 2-like [K05439]
  136151513: prolactin isoform X1 [K05439]
  136151747: chorionic somatomammotropin hormone 1-like [K05439]
  VEGFA (136151172): vascular endothelial growth factor A [K05448]
  VEGFD (136153848): vascular endothelial growth factor C/D [K05449]
  VEGFC (136176299): vascular endothelial growth factor C/D [K05449]
  PDGFC (136145406): platelet derived growth factor C/D [K05450]
  PDGFD (136174969): platelet derived growth factor C/D [K05450]
  GDNF (136146444): glial cell derived neurotrophic factor [K05452]
  CSF1 (136147900): macrophage colony-stimulating factor 1 [K05453]
  FLT3LG (136158882): fms-related tyrosine kinase 3 ligand [K05454]
  IGF1 (136169809): insulin-like growth factor 1 [K05459]
  HGF (136170686): hepatocyte growth factor [K05460]
  KITLG (136167035): KIT ligand [K05461]
  EFNA1 (136144881): (RefSeq) ephrin-A1 [K05462]
  EFNA3 (136144944): (RefSeq) ephrin-A3 [K05462]
  EFNA4 (136144951): (RefSeq) ephrin-A4 isoform X1 [K05462]
  EFNA5 (136159859): (RefSeq) ephrin-A5 isoform X1 [K05462]
  EFNA2 (136167724): (RefSeq) ephrin-A2 [K05462]
  ANGPT1 (136145052): angiopoietin 1 [K05465]
  ANGPT2 (136143862): angiopoietin 2 [K05466]
  ANGPT4 (136159482): angiopoietin 4 [K05467]
  MAGI2 (136171074): atrophin-1 interacting protein 1 [K05629]
  MAGI1 (136166696): atrophin-1 interacting protein 3 (BAI1-associated protein 1) [K05631]
  LAMC1 (136168555): laminin, gamma 1 [K05635]
  LAMB1 (136171181): laminin, beta 1 [K05636]
  LAMA2 (136165234): laminin, alpha 1/2 [K05637]
  LAMA1 (136167653): laminin, alpha 1/2 [K05637]
  FN1 (136164936): (RefSeq) fibronectin isoform X1 [K05717]
  ITGB1 (136159163): (RefSeq) integrin beta-1 isoform X1 [K05719]
  PTK2 (136144691): focal adhesion kinase 1 [K05725; EC 2.7.10.2]
  SYK (136176765): spleen tyrosine kinase [K05855; EC 2.7.10.2]
  CREB1 (136164963): cyclic AMP-responsive element-binding protein 1 [K05870]
  PKN1 (136155639): serine/threonine-protein kinase N1 [K06071; EC 2.7.11.13]
  COL1A1 (136150066): collagen type I alpha [K06236]
  COL1A2 (136171099): collagen type I alpha [K06236]
  COL4A2 (136144348): (RefSeq) collagen alpha-2(IV) chain [K06237]
  COL4A1 (136144349): (RefSeq) collagen alpha-1(IV) chain [K06237]
  COL4A5 (136153543): (RefSeq) collagen alpha-5(IV) chain isoform X1 [K06237]
  COL4A6 (136154739): (RefSeq) collagen alpha-6(IV) chain [K06237]
  COL4A4 (136164859): (RefSeq) collagen alpha-4(IV) chain isoform X1 [K06237]
  COL4A3 (136164861): (RefSeq) collagen alpha-3(IV) chain isoform X1 [K06237]
  COL6A3 (136155078): (RefSeq) collagen alpha-3(VI) chain isoform X1 [K06238]
  COL6A2 (136172998): (RefSeq) collagen alpha-2(VI) chain isoform X1 [K06238]
  COL6A1 (136173058): (RefSeq) collagen alpha-1(VI) chain [K06238]
  COL6A5 (136173188): (RefSeq) collagen alpha-5(VI) chain [K06238]
  136173611: collagen alpha-6(VI) chain-like [K06238]
  LAMA5 (136159437): laminin, alpha 3/5 [K06240]
  LAMA3 (136166319): laminin, alpha 3/5 [K06240]
  LAMA4 (136150914): laminin, alpha 4 [K06241]
  LAMB3 (136168612): laminin, beta 3 [K06244]
  LAMB4 (136170307): laminin, beta 4 [K06245]
  LAMC2 (136169190): laminin, gamma 2 [K06246]
  LAMC3 (136163692): laminin, gamma 3 [K06247]
  CHAD (136149146): chondroadherin [K06248]
  RELN (136170805): reelin [K06249; EC 3.4.21.-]
  SPP1 (136147909): secreted phosphoprotein 1 [K06250]
  VTN (136150088): (RefSeq) vitronectin [K06251]
  TNXB (136151147): tenascin [K06252]
  TNR (136168522): tenascin [K06252]
  TNN (136169147): tenascin [K06252]
  TNC (136176306): tenascin [K06252]
  IBSP (136148029): integrin binding sialoprotein [K06253]
  PDPK1 (136160449): 3-phosphoinositide dependent protein kinase-1 [K06276; EC 2.7.11.1]
  CD19 (136157387): B-lymphocyte antigen CD19 [K06465]
  ITGA2B (136149446): (RefSeq) integrin alpha-IIb [K06476]
  ITGA1 (136146750): (RefSeq) integrin alpha-1 [K06480]
  ITGA2 (136146645): (RefSeq) integrin alpha-2 [K06481]
  ITGA3 (136150251): (RefSeq) integrin alpha-3 [K06482]
  ITGA4 (136165437): (RefSeq) integrin alpha-4 isoform X1 [K06483]
  ITGA5 (136167065): (RefSeq) integrin alpha-5 [K06484]
  ITGA6 (136165385): (RefSeq) integrin alpha-6 isoform X1 [K06485]
  ITGAV (136165452): (RefSeq) integrin alpha-V isoform X1 [K06487]
  ITGB3 (136149124): (RefSeq) integrin beta-3 [K06493]
  ITGB4 (136149729): (RefSeq) integrin beta-4 isoform X1 [K06525]
  ITGA7 (136167367): (RefSeq) integrin alpha-7 isoform X1 [K06583]
  ITGA8 (136159213): integrin alpha 8 [K06584]
  ITGA9 (136166567): integrin alpha 9 [K06585]
  ITGA10 (136146459): integrin alpha 10 [K06586]
  ITGA11 (136171817): integrin alpha 11 [K06587]
  ITGB5 (136172999): integrin beta 5 [K06588]
  ITGB6 (136165331): (RefSeq) integrin beta-6 isoform X1 [K06589]
  ITGB7 (136167943): (RefSeq) integrin beta-7 [K06590]
  ITGB8 (136170430): (RefSeq) integrin beta-8 [K06591]
  CDKN1B (136171980): cyclin-dependent kinase inhibitor 1B [K06624]
  CDKN1A (136151340): cyclin-dependent kinase inhibitor 1A [K06625]
  CCNE2 (136144655): G1/S-specific cyclin-E1 [K06626]
  CCNE1 (136158740): G1/S-specific cyclin-E1 [K06626]
  YWHAE (136150278): (RefSeq) 14-3-3 protein epsilon isoform X1 [K06630]
  MDM2 (136167228): E3 ubiquitin-protein ligase Mdm2 [K06643; EC 2.3.2.27]
  PRKAA1 (136146518): 5'-AMP-activated protein kinase, catalytic alpha subunit [K07198; EC 2.7.11.31]
  PRKAA2 (136151160): 5'-AMP-activated protein kinase, catalytic alpha subunit [K07198; EC 2.7.11.31]
  MTOR (136168380): serine/threonine-protein kinase mTOR [K07203; EC 2.7.11.1]
  RPTOR (136149379): regulatory associated protein of mTOR [K07204]
  EIF4EBP1 (136176732): eukaryotic translation initiation factor 4E binding protein 1 [K07205]
  TSC1 (136163670): tuberous sclerosis 1 [K07206]
  TSC2 (136160433): tuberous sclerosis 2 [K07207]
  RHEB (136170899): Ras homolog enriched in brain [K07208]
  IKBKB (136176458): inhibitor of nuclear factor kappa-B kinase subunit beta [K07209; EC 2.7.11.10]
  IKBKG (136154009): inhibitor of nuclear factor kappa-B kinase subunit gamma [K07210]
  STK11 (136156075): serine/threonine-protein kinase 11 [K07298; EC 2.7.11.1]
  GNB3 (136160084): (RefSeq) guanine nucleotide-binding protein G(I)/G(S)/G(T) subunit beta-3 [K07825]
  GNG2 (136171916): (RefSeq) guanine nucleotide-binding protein G(I)/G(S)/G(O) subunit gamma-2 [K07826]
  KRAS (136171512): GTPase KRas [K07827]
  NRAS (136147215): (RefSeq) GTPase NRas [K07828]
  COL9A1 (136150679): collagen type IX alpha [K08131]
  COL9A2 (136151707): collagen type IX alpha [K08131]
  COL9A3 (136159431): collagen type IX alpha [K08131]
  MLST8 (136158445): target of rapamycin complex subunit LST8 [K08266]
  DDIT4 (136159845): DNA-damage-inducible transcript 4 [K08270]
  LPAR5 (136160132): lysophosphatidic acid receptor 5 [K08390]
  RXRA (136163616): retinoid X receptor alpha [K08524]
  TGFA (136164483): transforming growth factor, alpha [K08774]
  CREB5 (136170738): cyclic AMP-responsive element-binding protein 5 [K09047]
  CREB3 (136148690): cyclic AMP-responsive element-binding protein 3 [K09048]
  CREB3L4 (136161469): cyclic AMP-responsive element-binding protein 3 [K09048]
  CREB3L3 (136166842): cyclic AMP-responsive element-binding protein 3 [K09048]
  CREB3L2 (136170685): cyclic AMP-responsive element-binding protein 3 [K09048]
  CREB3L1 (136174151): cyclic AMP-responsive element-binding protein 3 [K09048]
  ATF6B (136151677): cyclic AMP-dependent transcription factor ATF-6 beta [K09049]
  FOXO3 (136150901): forkhead box protein O3 [K09408]
  MYB (136163333): transcriptional activator Myb [K09420]
  HSP90B1 (136169850): heat shock protein 90kDa beta [K09487]
  CDC37 (136155727): cell division cycle protein 37 [K09554]
  AREG (136153016): amphiregulin [K09782]
  EREG (136152947): epiregulin [K09784]
  CCND2 (136173183): G1/S-specific cyclin-D2 [K10151]
  CCND3 (136151299): G1/S-specific cyclin-D3 [K10152]
  TLR2 (136145957): (RefSeq) toll-like receptor 2 [K10159]
  TLR4 (136176610): toll-like receptor 4 [K10160]
  TCL1A (136146992): T-cell leukemia/lymphoma 1A [K10167]
  BRCA1 (136148989): breast cancer type 1 susceptibility protein [K10605; EC 2.3.2.27]
  JAK1 (136150785): Janus kinase 1 [K11217; EC 2.7.10.2]
  JAK3 (136165333): Janus kinase 3 [K11218; EC 2.7.10.2]
  PPP2R3C (136147246): serine/threonine-protein phosphatase 2A regulatory subunit B'' [K11583]
  PPP2R3A (136173554): serine/threonine-protein phosphatase 2A regulatory subunit B'' [K11583]
  PPP2R5C (136147442): serine/threonine-protein phosphatase 2A regulatory subunit B' [K11584]
  PPP2R5D (136151040): serine/threonine-protein phosphatase 2A regulatory subunit B' [K11584]
  PPP2R5A (136168594): serine/threonine-protein phosphatase 2A regulatory subunit B' [K11584]
  PPP2R5B (136169706): serine/threonine-protein phosphatase 2A regulatory subunit B' [K11584]
  PPP2R5E (136171501): serine/threonine-protein phosphatase 2A regulatory subunit B' [K11584]
  PIK3AP1 (136160011): phosphoinositide 3-kinase adapter protein 1 [K12230]
  NTF4 (136158871): neurotrophin 4 [K12457]
  NOS3 (136170875): nitric-oxide synthase, endothelial [K13242; EC 1.14.13.39]
  SGK1 (136165219): serum/glucocorticoid-regulated kinase 1 [K13302; EC 2.7.11.1]
  SGK2 (136159610): serum/glucocorticoid-regulated kinase 2 [K13303; EC 2.7.11.1]
  SGK3 (136144855): serum/glucocorticoid-regulated kinase 3 [K13304; EC 2.7.11.1]
  IGF2 (136169851): insulin-like growth factor 2 [K13769]
  IRS1 (136164866): insulin receptor substrate 1 [K16172]
  YWHAZ (136145166): (RefSeq) 14-3-3 protein zeta/delta [K16197]
  136148888: 14-3-3 protein theta [K16197]
  136154084: 14-3-3 protein theta-like isoform X1 [K16197]
  YWHAB (136159628): (RefSeq) 14-3-3 protein beta/alpha [K16197]
  YWHAQ (136163828): (RefSeq) 14-3-3 protein theta isoform X1 [K16197]
  YWHAH (136145570): (RefSeq) 14-3-3 protein eta [K16198]
  YWHAG (136160775): (RefSeq) 14-3-3 protein gamma [K16198]
  RBL2 (136160979): retinoblastoma-like protein 2 [K16332]
  CRTC2 (136145454): CREB-regulated transcription coactivator 2 [K16333]
  THEM4 (136145567): acyl-coenzyme A thioesterase THEM4 [K16339; EC 3.1.2.2]
  PHLPP2 (136161145): PH domain and leucine-rich repeat-containing protein phosphatase [K16340; EC 3.1.3.16]
  PHLPP1 (136166515): PH domain and leucine-rich repeat-containing protein phosphatase [K16340; EC 3.1.3.16]
  BCL2L11 (136164615): Bcl-2-like protein 11 [K16341]
  TCL1B (136146991): T-cell leukemia/lymphoma 1B [K16836]
  THBS1 (136172382): thrombospondin 1 [K16857]
  VEGFB (136169682): vascular endothelial growth factor B [K16858]
  PGF (136171796): placenta growth factor [K16859]
  PDGFB (136174196): platelet-derived growth factor subunit B [K17386]
  FGF1 (136156240): fibroblast growth factor 1 [K18496]
  FGF2 (136146144): fibroblast growth factor 2 [K18497]
  COL2A1 (136166110): collagen type II alpha [K19719]
  PIK3CG (136170996): phosphatidylinositol-4,5-bisphosphate 3-kinase catalytic subunit gamma [K21289; EC 2.7.1.153]
  PIK3R6 (136149727): phosphoinositide-3-kinase regulatory subunit 5/6 [K21290]
  PIK3R5 (136149861): phosphoinositide-3-kinase regulatory subunit 5/6 [K21290]
  FGF23 (136168885): fibroblast growth factor 23 [K22428]
  FGF21 (136158866): fibroblast growth factor 21 [K22429]
  PKN2 (136149362): serine/threonine-protein kinase N2 [K23691; EC 2.7.11.13]
  NRTN (136166759): neurturin [K25414]
  ARTN (136164511): artemin [K25415]
  PSPN (136166745): persephin [K25416]
